RNA polymerase - Actinoplanes sichuanensis
KEGG pathway asic03020
Organism: Actinoplanes sichuanensis (Prokaryotes > Bacteria > Actinomycetota > Actinoplanes)
Projected from a reference pathway through KEGG orthologs, so not all of it need apply to this organism.
Class: Genetic Information Processing > Transcription

Genes
- rpoB (Q0Z83_082050): DNA-directed RNA polymerase subunit beta [K03043; EC 2.7.7.6]
- Q0Z83_082040: DNA-directed RNA polymerase subunit beta' [K03046; EC 2.7.7.6]
- Q0Z83_081680: DNA-directed RNA polymerase subunit alpha [K03040; EC 2.7.7.6]
- rpoZ (Q0Z83_107870): DNA-directed RNA polymerase subunit omega [K03060; EC 2.7.7.6]
